Fructan biosynthesis

Organism: Corchorus capsularis
Source: Plant Reactome R-CCP-1119360; GO: fructan biosynthetic process (GO:0010146)

Inferred computationally, by protein orthology, from the curated rice pathway; names of forms and residue numbers follow that pathway's proteins.

Part of: Carbohydrate metabolism

Steps:

Step 1: sucrose+sucrose->1-kestotriose+beta-D-glucose
Equation: 2 Suc => 1-kestotriose + beta-D-glucose
Compartment: cytosol
Catalyst: Homologues of glycosyl hydrolases (LOC_OS02G01590.1), sucrose 1F-fructosyltransferase activity (EC 2.4.1.99)
Where:
  Suc = sucrose
  1-kestotriose = 1-kestose
  beta-D-glucose = D-glucopyranose
  Homologues of glycosyl hydrolases (LOC_OS02G01590.1) = any of CCACVL1_05707, CCACVL1_02867

Members (2): CCACVL1_02867, CCACVL1_05707